# Coenzyme metabolism > tetrahydrofolate metabolism > tetrahydrofolate (THF) interconversions > 5,10-methylene-THF reductase

Organism: Malus domestica
Source: MapMan bin assignment (PLAZA 5.0)

Genes assigned to this bin (3):
- MD00G1145100
- MD15G1141700
- MD02G1001200

Identifier: 7.5.7.4
Parent bin: Coenzyme metabolism > tetrahydrofolate metabolism > tetrahydrofolate (THF) interconversions
